Carbohydrate-active enzymes of one genome, by CAZy family (locus or protein name [GenBank protein]).
Glycoside Hydrolases (GH) in 118 proteins; GlycosylTransferases (GT) in 56 proteins; Polysaccharide Lyases (PL) in 11 proteins; Carbohydrate Esterases (CE) in 8 proteins; Carbohydrate-Binding Modules (CBM) in 27 proteins

GH2
  K2D_24430 (Lacz_3) [QDV78835.1]
  K2D_09030 (CbgA) [QDV77312.1]
  K2D_26160 (Lacz_4) [QDV79007.1]
  K2D_34070 (Lacz_5) [QDV79791.1]
  K2D_42070 (Lacz_6) [QDV80578.1]
  K2D_23150 (Lacz_2) [QDV78708.1]
  K2D_22990 (Lacz_1) [QDV78692.1]
GH3
  K2D_23030 (Bglx_2) [QDV78696.1]
  K2D_25880 (YbbD) [QDV78979.1]
  K2D_33410 (Bglx_4) [QDV79725.1]
  K2D_21210 (Bglx_1) [QDV78514.1]
  K2D_25760 (Bglx_3) [QDV78967.1]
GH5
  K2D_23040 [QDV78697.1]
GH9+CEnc
  K2D_40370 (CelD) [QDV80408.1]
GH10
  K2D_21260 (XlnA) [QDV78519.1]
  K2D_21740 (XylI) [QDV78567.1]
GH13
  K2D_15970 (NplT) [QDV77992.1]
  K2D_13400 (TvaII) [QDV77737.1]
  K2D_29550 (AmS) [QDV79341.1]
  K2D_17910 (GtfA) [QDV78185.1]
GH15
  K2D_19610 (CgA) [QDV78354.1]
GH16
  K2D_29300 (Bgla_1) [QDV79316.1]
  K2D_22340 (GlcA) [QDV78627.1]
  K2D_30490 (Bgla_2) [QDV79435.1]
GH18
  K2D_03450 (ChiB) [QDV76764.1]
GH25
  K2D_06080 (Acm_1) [QDV77022.1]
  K2D_45780 (Acm_2) [QDV80943.1]
GH27
  K2D_21150 (AgaA) [QDV78508.1]
GH28
  K2D_36330 (PehA) [QDV80011.1]
  K2D_01100 (Pgl_2) [QDV76532.1]
  K2D_21350 (PehX) [QDV78528.1]
  K2D_22970 (Pgl_3) [QDV78690.1]
GH29
  K2D_27460 [QDV79135.1]
  K2D_43890 [QDV80759.1]
  K2D_07660 [QDV77177.1]
GH31
  K2D_42080 (YicI) [QDV80579.1]
GH32
  K2D_21960 (SacC) [QDV78589.1]
GH33
  K2D_26490 [QDV79040.1]
GH39
  K2D_21170 (Xynb_1) [QDV78510.1]
GH43
  K2D_38850 (Abn-ts_2) [QDV80259.1]
  K2D_39490 [QDV80323.1]
  K2D_21080 (Abn-ts_1) [QDV78501.1]
  K2D_27410 (AbnA) [QDV79130.1]
  K2D_34020 [QDV79786.1]
  K2D_43300 (Abn-ts_3) [QDV80700.1]
  K2D_12290 (XsA) [QDV77631.1]
GH43+CBM6
  K2D_33430 (Xynd_2) [QDV79727.1]
GH43+CBM91
  K2D_33420 (Xynb_2) [QDV79726.1]
  K2D_45600 (Xynb_3) [QDV80925.1]
GH43+GH29
  K2D_26450 [QDV79036.1]
GH43+GH43
  K2D_07980 (Xynd_1) [QDV77208.1]
GH51
  K2D_21160 [QDV78509.1]
  K2D_23220 [QDV78715.1]
  K2D_26200 [QDV79011.1]
  K2D_21320 (Abf2) [QDV78525.1]
  K2D_42110 [QDV80582.1]
GH57
  K2D_42290 (AmyA) [QDV80599.1]
GH63
  K2D_05610 (Ygjk_2) [QDV76977.1]
  K2D_02280 (Ygjk_1) [QDV76648.1]
GH76
  K2D_33330 [QDV79718.1]
  K2D_22020 [QDV78595.1]
GH78
  K2D_38440 [QDV80219.1]
  K2D_26550 [QDV79046.1]
GH88
  K2D_22630 (UgL) [QDV78656.1]
GH92
  K2D_23260 [QDV78719.1]
  K2D_23250 [QDV78718.1]
  K2D_22400 [QDV78633.1]
  K2D_23530 [QDV78746.1]
  K2D_27540 [QDV79143.1]
GH95
  K2D_38550 [QDV80230.1]
  K2D_26290 [QDV79020.1]
GH97
  K2D_24290 [QDV78821.1]
  K2D_25400 [QDV78931.1]
  K2D_38450 [QDV80220.1]
GH99
  K2D_21900 [QDV78583.1]
GH106
  K2D_36850 [QDV80062.1]
  K2D_23010 [QDV78694.1]
  K2D_06640 [QDV77077.1]
GH113
  K2D_23120 [QDV78705.1]
GH115
  K2D_21770 [QDV78570.1]
GH116+CBM38+GH116
  K2D_25410 [QDV78932.1]
GH125
  K2D_23290 [QDV78722.1]
GH127
  K2D_23330 (Hypba1_3) [QDV78726.1]
  K2D_26310 (Hypba1_4) [QDV79022.1]
GH128
  K2D_30520 [QDV79438.1]
GH130
  K2D_00410 [QDV76463.1]
  K2D_23060 [QDV78699.1]
  K2D_19720 [QDV78365.1]
  K2D_00390 [QDV76461.1]
GH135
  K2D_22180 [QDV78611.1]
GH137
  K2D_23000 [QDV78693.1]
GH142
  K2D_26280 (Hypba2) [QDV79019.1]
GH144
  K2D_25720 [QDV78963.1]
GH146
  K2D_21190 (Hypba1_2) [QDV78512.1]
GH171
  K2D_45420 [QDV80907.1]
GH172
  K2D_22770 [QDV78670.1]
  K2D_25430 [QDV78934.1]
  K2D_22710 [QDV78664.1]
GH177
  K2D_22160 [QDV78609.1]
  K2D_07890 (Iolg_1) [QDV77199.1]
GH183
  K2D_25510 [QDV78942.1]
GH191
  K2D_02120 [QDV76633.1]
GH195
  K2D_27560 [QDV79145.1]
GHnc
  K2D_27510 [QDV79140.1]
  K2D_24300 (AmyS) [QDV78822.1]
  K2D_30530 [QDV79439.1]
  K2D_21180 [QDV78511.1]
GT1
  K2D_37940 [QDV80170.1]
  K2D_34610 [QDV79842.1]
GT2
  K2D_33680 [QDV79752.1]
  K2D_29220 (KfoC) [QDV79308.1]
  K2D_04470 (Epse_2) [QDV76864.1]
  K2D_45950 [QDV80960.1]
  K2D_33780 (EpsJ) [QDV79762.1]
  K2D_07320 [QDV77144.1]
  K2D_15000 [QDV77895.1]
  K2D_29250 [QDV79311.1]
  K2D_02430 (HyaD) [QDV76663.1]
  K2D_14990 (PglI) [QDV77894.1]
  K2D_03460 [QDV76765.1]
  K2D_02400 (WfgD) [QDV76660.1]
  K2D_42680 (Epse_4) [QDV80638.1]
  K2D_00210 (Epse_1) [QDV76444.1]
  K2D_24490 (ArnC) [QDV78841.1]
GT4
  K2D_15530 (Epsf_2) [QDV77948.1]
  K2D_33750 (Pimb_2) (fragment) [QDV79759.1]
  K2D_40090 (Glga_2) [QDV80381.1]
  K2D_29180 [QDV79304.1]
  K2D_33710 (Cotsa_3) [QDV79755.1]
  K2D_17900 [QDV78184.1]
  K2D_42910 (Msha_6) [QDV80661.1]
  K2D_33790 (CpoA) [QDV79763.1]
  K2D_01160 (Msha_1) [QDV76538.1]
  K2D_29540 (MfpsA) [QDV79340.1]
  K2D_34460 [QDV79827.1]
  K2D_02830 (Msha_2) [QDV76702.1]
  K2D_29290 (Cotsa_2) [QDV79315.1]
  K2D_29280 (Msha_5) [QDV79314.1]
  K2D_33700 (TuaH) [QDV79754.1]
  K2D_14930 (Msha_3) [QDV77888.1]
  K2D_05600 (PimC) [QDV76976.1]
  K2D_29270 (Msha_4) [QDV79313.1]
  K2D_45140 [QDV80879.1]
  K2D_33810 (Glga_1) [QDV79765.1]
  K2D_00400 (Pimb_1) [QDV76462.1]
GT5
  K2D_42310 (Glga_3) [QDV80601.1]
GT8
  K2D_02390 (GspA) [QDV76659.1]
GT9
  K2D_28840 (RfaF) [QDV79271.1]
  K2D_24720 (RfaC) [QDV78864.1]
GT19
  K2D_33160 [QDV79701.1]
GT26
  K2D_15480 (Taga_2) [QDV77943.1]
  K2D_02560 (Taga_1) [QDV76675.1]
GT28
  K2D_15170 (MurG) [QDV77912.1]
GT30
  K2D_40330 (WaaA) [QDV80404.1]
GT35
  K2D_38050 (MalP) (fragment) [QDV80181.1]
GT81
  K2D_17920 (GpgS) [QDV78186.1]
GT121
  K2D_14980 [QDV77893.1]
  K2D_14970 [QDV77892.1]
GTnc
  K2D_02550 [QDV76674.1]
  K2D_44990 [QDV80864.1]
  K2D_04070 [QDV76824.1]
  K2D_04490 (Cotsa_1) [QDV76866.1]
  K2D_29230 [QDV79309.1]
PL1
  K2D_26270 [QDV79018.1]
  K2D_01000 [QDV76522.1]
  K2D_13420 [QDV77739.1]
  K2D_26170 [QDV79008.1]
  K2D_01020 [QDV76524.1]
  K2D_26680 [QDV79059.1]
  K2D_01030 [QDV76525.1]
PL9
  K2D_01010 (Pell_1) [QDV76523.1]
  K2D_21360 (Pell_2) [QDV78529.1]
PL42
  K2D_06720 [QDV77085.1]
CE8+CE12
  K2D_08670 (Yesy_1) [QDV77276.1]
CE11
  K2D_14100 (LpxC) [QDV77805.1]
CE12
  K2D_21370 (Yesy_2) [QDV78530.1]
CE14
  K2D_13700 (GalB) [QDV77765.1]
CE19
  K2D_26540 [QDV79045.1]
CBM32
  K2D_21000 [QDV78493.1]
CBM32+GH29
  K2D_20990 [QDV78492.1]
CBM35+GH26
  K2D_23020 (ManA) [QDV78695.1]
CBM35+GH98+CBM35+CBM35+CBM96+CBM35+GH5+CBM6+CBM13
  K2D_33450 (CsxA) [QDV79729.1]
CBM47
  K2D_38500 [QDV80225.1]
  K2D_38470 [QDV80222.1]
CBM48
  K2D_19560 [QDV78349.1]
CBM48+CEnc
  K2D_10300 [QDV77438.1]
CBM48+GH13
  K2D_08290 (GlgX) [QDV77239.1]
  K2D_14190 (Glgb_1) [QDV77814.1]
  K2D_38680 (Glgb_2) [QDV80242.1]
CBM50
  K2D_41340 [QDV80505.1]
  K2D_37260 [QDV80102.1]
CBM51
  K2D_31020 [QDV79487.1]
  K2D_25530 (Ylii_3) [QDV78944.1]
CBM51+GH36
  K2D_38460 (RafA) [QDV80221.1]
CBM67+GH78
  K2D_21970 [QDV78590.1]
  K2D_26620 [QDV79053.1]
CBM96+PL11
  K2D_21390 (YesW) [QDV78532.1]
CBMnc
  K2D_08620 [QDV77272.1]

The entry described above is Planctomycetes bacterium K2D.